Organism: Desulfallas thermosapovorans DSM 6562. Proteins placed by automatic annotation (unreviewed entries).

Sub-pathway: L-homoserine from L-aspartate
Step 1 of 3: aspartate kinase (EC 2.7.2.4). Genes: LX24_01510 (A0A5S4ZSC2), LX24_00153 (A0A5S4ZYQ6)
  L-aspartate + ATP = 4-phospho-L-aspartate + ADP [RHEA:23776]
Step 2 of 3: aspartate-semialdehyde dehydrogenase (EC 1.2.1.11). Genes: asd (LX24_00154, A0A5S5A039)
  L-aspartate 4-semialdehyde + phosphate + NADP(+) = 4-phospho-L-aspartate + NADPH + H(+) [RHEA:24284]
Step 3 of 3: homoserine dehydrogenase (EC 1.1.1.3). Genes: LX24_01512 (A0A5S4ZTX7)
  L-homoserine + NADP(+) = L-aspartate 4-semialdehyde + NADPH + H(+) [RHEA:15761]

Pathway: L-methionine biosynthesis via de novo pathway (amino-acid biosynthesis) in Desulfallas thermosapovorans DSM 6562.
